Methane metabolism in Methylobacterium populi BJ001
Subsystem of AGORA2 Methylobacterium populi BJ001, a genome-scale metabolic model of Methylobacterium populi BJ001, version 2.01. It holds 4 reactions and 7 genes.
Reactions are grouped by the subsystem they have in other AGORA2 strains.

1. 5-formyltransferase, EC 2.3.1.101
   Formylmethanofuran + 5,6,7,8-tetrahydromethanopterin + proton ⇌ N(5)-formyl-5,6,7,8-tetrahydromethanopterin + Methanofuran  (cytoplasm)
   Genes: g.1485.peg.176

2. 5,10-Methenyltetrahydromethanopterin 10-hydrolase (decyclizing), EC 3.5.4.27
   Water + 5,10-Methenyl-5,6,7,8-tetrahydromethanopterin ⇌ N(5)-formyl-5,6,7,8-tetrahydromethanopterin + proton  (cytoplasm)
   Genes: g.1485.peg.568

3. Formylmethanofuran:(NAD) oxidoreductase, EC 1.2.99.5
   Formylmethanofuran + Water + Nicotinamide adenine dinucleotide ⇌ Carbon dioxide + Methanofuran + Nicotinamide adenine dinucleotide - reduced  (cytoplasm)
   Genes: g.1485.peg.405 and g.1485.peg.868 and g.1485.peg.659 and unknown gene

4. 5,10-Methylenetetrahydromethanopterin:coenzyme-F420 oxidoreductase, EC 1.5.98.1
   Coenzyme F420 + proton + 5,10-Methylenetetrahydromethanopterin ⇌ Reduced coenzyme F420 + 5,10-Methenyl-5,6,7,8-tetrahydromethanopterin  (cytoplasm)
   Genes: g.1485.peg.481 or g.1485.peg.980 or g.1485.peg.980 or g.1485.peg.481